MapMan bin: Polyamine metabolism > putrescine biosynthesis > plastidial/nuclear pathway > N-carbamoylputrescine amidohydrolase
Species: Zoysia japonica ssp. nagirizaki
Database: MapMan bin assignment (PLAZA 5.0)
Identifier: 8.1.1.3
Parent bin: Polyamine metabolism > putrescine biosynthesis > plastidial/nuclear pathway

Genes assigned to this bin (2):
- Zjn_sc00017.1.g04010.1.sm.mkhc
- Zjn_sc00020.1.g01780.1.sm.mkhc
